# Protein biosynthesis > ribosome biogenesis > large ribosomal subunit (LSU) > LSU proteome > component RPL30

Organism: Sorghum bicolor
Source: MapMan bin assignment (PLAZA 5.0)

Genes assigned to this bin (3):
- LOC8064974 (60S ribosomal protein L30)
- LOC8064975 (60S ribosomal protein L30)
- LOC8077032 (60S ribosomal protein L30)

Identifier: 17.1.2.1.31
Parent bin: Protein biosynthesis > ribosome biogenesis > large ribosomal subunit (LSU) > LSU proteome
